EMBL GEMs Halanaerobium praevalens DSM 2228: Starch and sucrose metabolism
Organism: Halanaerobium praevalens DSM 2228
3 reactions and 3 genes.
The model file names no subsystems; reactions are grouped by the subsystem or pathway that their identifiers have in BiGG, VMH, KEGG or MetaCyc, so a group may be only a fragment of its pathway.

1. Beta-glucosidase (BGLA), EC 3.2.1.74
   H2O + Cellobiose → 2 D-Glucose  (cytosol)
   Genes: WP_014552296.1

2. Alpha glucosidase (MALT), EC 3.2.1.20
   H2O + Maltose → 2 D-Glucose  (cytosol)
   Genes: WP_014552408.1

3. Maltose phosphorylase (MPL), EC 2.4.1.8
   Maltose + Phosphate → D-Glucose + Beta D Glucose 1 phosphate  (cytosol)
   Genes: WP_014552417.1

Genes: WP_014552296.1, WP_014552408.1, WP_014552417.1